Glycogen metabolism in Desmonostoc muscorum LEGE 12446

Class: Glycan biosynthesis. Proteins placed by automatic annotation (unreviewed entries).

Other members. Genes: IQ276_12035 (A0A8J7DAB9)
